A KEGG organism pathway
Organism: Ziziphus jujuba (Chinese jujube) (Eukaryotes > Plants > Eudicots > Buckthorn family)
Projected from a reference pathway through KEGG orthologs, so not all of it need apply to this organism.

[Interactions and regulation (reference wiring, genes placed by orthology)]
  107427529 [BAK1] group (107427529 [BAK1], 107427530 [BAK1], 107427533 [BAK1], 132799228 [BAK1]) indirectly activates 107435014 [MEKK1].
  107435014 [MEKK1] activates 107424118 [MKK2] by phosphorylation.
  107424118 [MKK2] activates 107430165 [MPK4]/107432958 [MPK4] by phosphorylation.
  107430165 [MPK4]/107432958 [MPK4] activates 107421690 [MKS1]/107434892 [MKS1] by phosphorylation.
  107421690 [MKS1]/107434892 [MKS1] activates 107431286 [WRKY33].
  The complex of 107435014 [MEKK1] + 107427529 [BAK1] group indirectly activates 107435014 [MEKK1].
  107411280 [MPK3]/107407108 [MPK6] activates 107403423 [VIP1] and 107430205 [ACS1_2_6]/107432945 [ACS1_2_6] by phosphorylation.
  107411280 [MPK3]/107407108 [MPK6] indirectly activates 107432879 [WRKY22]/107432881 [WRKY22].
  107403423 [VIP1] induces expression of 107427101 [PR1] group (107427101 [PR1], 107427102 [PR1], 107427126 [PR1], 107427439 [PR1], 112492872 [PR1], 125424133 [PR1], 132799401 [PR1], 132799475 [PR1]).
  107426805 [OXI1] indirectly activates 107418203 [ndk]/112493419 [ndk]/132803720 [ndk], 107411280 [MPK3]/107407108 [MPK6] and 107411974 [ANP1]/107423026 [ANP1].
  107418203 [ndk]/112493419 [ndk]/132803720 [ndk] activates 107411280 [MPK3]/107407108 [MPK6] by phosphorylation.
  107420102 [TMEM222]/107424561 [TMEM222] activates 107412206 [ETR] group (107412206 [ETR], 107421577 [ETR], 107422981 [ETR], 107426326 [ETR], 107426328 [ETR]).
  107412206 [ETR] group activates 107432147 [CTR1].
  107432147 [CTR1] indirectly inhibits 107433055 [EIN2].
  107432147 [CTR1] inhibits 107419332 [MKK9] group (107419332 [MKK9], 107419377 [MKK9], 107419431 [MKK9], 107431186 [MKK9]) by phosphorylation.
  107419332 [MKK9] group activates 107411280 [MPK3]/107407108 [MPK6] by phosphorylation.
  107411280 [MPK3]/107407108 [MPK6] activates 107409212 [EIN3] group (107409212 [EIN3], 107410460 [EIN3], 107425425 [EIN3], 107425428 [EIN3], 107425429 [EIN3], 107427658 [EIN3]) by phosphorylation.
  107409212 [EIN3] group induces expression of 107412317 [ERF1] group (107412317 [ERF1], 107422868 [ERF1], 107425825 [ERF1], 107425903 [ERF1]).
  107412317 [ERF1] group induces expression of 107407210 [CHIB] group (107407210 [CHIB], 107424313 [CHIB], 107427299 [CHIB], 107427327 [CHIB], 107427328 [CHIB], 132799135 [CHIB], 132799483 [CHIB], 132799485 [CHIB], 132799486 [CHIB]).
  107431365 [MKK3] activates 107420498 [MPK1_2]/107424568 [MPK7_14] by phosphorylation.
  107420498 [MPK1_2]/107424568 [MPK7_14] indirectly induces expression of 107427101 [PR1] group.
  107431365 [MKK3] activates 107407108 [MPK6] by phosphorylation.
  107407108 [MPK6] inhibits 107430065 [MYC2]/107430586 [MYC2] by phosphorylation.
  107430065 [MYC2]/107430586 [MYC2] represses expression of 107407210 [CHIB] group.
  107412266 [XRN4] indirectly inhibits 107404649 [EBF1_2]/125422911 [EBF1_2].
  107404649 [EBF1_2]/125422911 [EBF1_2] inhibits 107409212 [EIN3] group by ubiquitination.
  107413898 [PYL] group (107413898 [PYL], 107414601 [PYL], 107420095 [PYL], 107423662 [PYL], 107430540 [PYL], 107431055 [PYL]) inhibits 107409012 [PP2C] group (107409012 [PP2C], 107410893 [PP2C], 107414371 [PP2C], 107414392 [PP2C], 107414614 [PP2C], 107420119 [PP2C], 107424116 [PP2C], 107430141 [PP2C], 107435757 [PP2C]).
  107409012 [PP2C] group inhibits 107403308 [SNRK2] group (107403308 [SNRK2], 107411256 [SNRK2], 107415192 [SNRK2], 107415796 [SNRK2], 107420764 [SNRK2], 107424705 [SNRK2], 107425296 [SNRK2]) by dephosphorylation.
  107403308 [SNRK2] group indirectly activates 107409320 [MAPKKK17_18] group (107409320 [MAPKKK17_18], 107414154 [MAPKKK17_18], 107419227 [MAPKKK17_18], 107432528 [MAPKKK17_18], 107434197 [MAPKKK17_18]).
  107409320 [MAPKKK17_18] group activates 107431365 [MKK3].
  107424118 [MKK2] activates 107430165 [MPK4]/107432958 [MPK4]/107407108 [MPK6] by phosphorylation.
  107415541 [CALM] group (107415541 [CALM], 107418972 [CALM], 107419490 [CALM], 107423402 [CALM], 107423403 [CALM], 107423405 [CALM], 107425895 [CALM], 107429008 [CALM], 132799064 [CALM]) activates 107434116 [MPK8].
  107434116 [MPK8] indirectly represses expression of 107404860 [RBOH] group (107404860 [RBOH], 107407641 [RBOH], 107411852 [RBOH], 107411938 [RBOH], 107419049 [RBOH], 107424617 [RBOH]).
  107404860 [RBOH] group indirectly induces expression of 107426805 [OXI1].
  107431365 [MKK3] activates 107434116 [MPK8] by phosphorylation.
  107416533 [EPF1_2] activates 107414255 [ER]/107420054 [ER].
  107414255 [ER]/107420054 [ER] activates 107423632 [YDA]/107429864 [YDA].
  107411280 [MPK3]/107407108 [MPK6] inhibits 107414581 [SPCH] by phosphorylation.

[Genes]
  107427529: BRASSINOSTEROID INSENSITIVE 1-associated receptor kinase 1 isoform X2 [K13416; EC 2.7.10.1, 2.7.11.1]
  107427530: BRASSINOSTEROID INSENSITIVE 1-associated receptor kinase 1-like [K13416; EC 2.7.10.1, 2.7.11.1]
  107427533: BRASSINOSTEROID INSENSITIVE 1-associated receptor kinase 1 isoform X1 [K13416; EC 2.7.10.1, 2.7.11.1]
  132799228: uncharacterized protein LOC132799228 [K13416; EC 2.7.10.1, 2.7.11.1]
  107435014: mitogen-activated protein kinase kinase kinase 1 [K13414; EC 2.7.11.25]
  107424118: mitogen-activated protein kinase kinase SIPKK [K20603; EC 2.7.12.2]
  107430165: mitogen-activated protein kinase homolog MMK2 [K20600; EC 2.7.11.24]
  107432958: mitogen-activated protein kinase homolog MMK2 [K20600; EC 2.7.11.24]
  107421690: nuclear speckle RNA-binding protein [K20725]
  107434892: protein MKS1 [K20725]
  107431286: probable WRKY transcription factor 33 [K13424]
  107411280: mitogen-activated protein kinase 3 isoform X1 [K20536; EC 2.7.11.24]
  107407108: mitogen-activated protein kinase homolog MMK1 [K14512; EC 2.7.11.24]
  107403423: transcription factor VIP1 [K20557]
  107427101: pathogenesis-related protein 1 [K13449]
  107427102: basic form of pathogenesis-related protein 1 [K13449]
  107427126: basic form of pathogenesis-related protein 1 [K13449]
  107427439: LOW QUALITY PROTEIN: basic form of pathogenesis-related protein 1 [K13449]
  112492872: basic form of pathogenesis-related protein 1-like [K13449]
  125424133: pathogenesis-related protein 1 [K13449]
  132799401: pathogenesis-related protein 1-like [K13449]
  132799475: pathogenesis-related protein 1-like [K13449]
  107432879: WRKY transcription factor 22 [K13425]
  107432881: WRKY transcription factor 22 [K13425]
  107430205: 1-aminocyclopropane-1-carboxylate synthase [K20772; EC 4.4.1.14]
  107432945: 1-aminocyclopropane-1-carboxylate synthase 1 [K20772; EC 4.4.1.14]
  107426805: serine/threonine-protein kinase OXI1 [K20714; EC 2.7.11.1]
  107418203: nucleoside diphosphate kinase 2, chloroplastic [K00940; EC 2.7.4.6]
  112493419: nucleoside diphosphate kinase 3-like [K00940; EC 2.7.4.6]
  132803720: nucleoside diphosphate kinase 1 [K00940; EC 2.7.4.6]
  107411974: mitogen-activated protein kinase kinase kinase ANP1 isoform X1 [K20606; EC 2.7.11.25]
  107423026: mitogen-activated protein kinase kinase kinase NPK1 isoform X1 [K20606; EC 2.7.11.25]
  107431365: mitogen-activated protein kinase kinase 3 [K20607; EC 2.7.12.2]
  107420498: mitogen-activated protein kinase homolog NTF3 [K20535; EC 2.7.11.24]
  107424568: mitogen-activated protein kinase 7 [K20537; EC 2.7.11.24]
  107412206: LOW QUALITY PROTEIN: protein EIN4 [K14509; EC 2.7.13.-]
  107421577: ethylene receptor [K14509; EC 2.7.13.-]
  107422981: ethylene receptor 2 precursor [K14509; EC 2.7.13.-]
  107426326: LOW QUALITY PROTEIN: ethylene response sensor 1 [K14509; EC 2.7.13.-]
  107426328: ethylene response sensor 1 [K14509; EC 2.7.13.-]
  107432147: serine/threonine-protein kinase CTR1 isoform X1 [K14510; EC 2.7.11.1]
  107420102: protein REVERSION-TO-ETHYLENE SENSITIVITY1 [K20726]
  107424561: protein RTE1-HOMOLOG isoform X2 [K20726]
  107412686: copper-transporting ATPase HMA4 [K17686; EC 7.2.2.8]
  107420130: copper-transporting ATPase PAA2, chloroplastic [K17686; EC 7.2.2.8]
  107421513: copper-transporting ATPase PAA1, chloroplastic isoform X1 [K17686; EC 7.2.2.8]
  107429878: probable copper-transporting ATPase HMA5 [K17686; EC 7.2.2.8]
  107429879: probable copper-transporting ATPase HMA5 [K17686; EC 7.2.2.8]
  107434106: copper-transporting ATPase RAN1 isoform X2 [K17686; EC 7.2.2.8]
  107419332: LOW QUALITY PROTEIN: mitogen-activated protein kinase kinase 9 [K20604; EC 2.7.12.2]
  107419377: mitogen-activated protein kinase kinase 9 [K20604; EC 2.7.12.2]
  107419431: mitogen-activated protein kinase kinase 9 [K20604; EC 2.7.12.2]
  107431186: mitogen-activated protein kinase kinase 10 [K20604; EC 2.7.12.2]
  107409212: protein ETHYLENE INSENSITIVE 3 [K14514]
  107410460: protein ETHYLENE INSENSITIVE 3 [K14514]
  107425425: ETHYLENE INSENSITIVE 3-like 5 protein [K14514]
  107425428: putative ETHYLENE INSENSITIVE 3-like 4 protein [K14514]
  107425429: putative ETHYLENE INSENSITIVE 3-like 4 protein [K14514]
  107427658: protein ETHYLENE INSENSITIVE 3 [K14514]
  107433055: ethylene-insensitive protein 2.1 isoform X1 [K14513]
  107404649: EIN3-binding F-box protein 1 [K14515]
  125422911: EIN3-binding F-box protein 1 [K14515]
  107412266: 5'-3' exoribonuclease 4 [K20553; EC 3.1.13.-]
  107412317: ethylene-response factor C3 [K14516]
  107422868: ethylene-responsive transcription factor 1B [K14516]
  107425825: ethylene-response factor C3 [K14516]
  107425903: ethylene-response factor C3 [K14516]
  107407210: endochitinase [K20547; EC 3.2.1.14]
  107424313: endochitinase-like [K20547; EC 3.2.1.14]
  107427299: endochitinase [K20547; EC 3.2.1.14]
  107427327: probable inactive chitinase-like protein LaCIC [K20547; EC 3.2.1.14]
  107427328: probable inactive chitinase-like protein LaCIC [K20547; EC 3.2.1.14]
  132799135: probable inactive chitinase-like protein LaCIC [K20547; EC 3.2.1.14]
  132799483: probable inactive chitinase-like protein LaCIC [K20547; EC 3.2.1.14]
  132799485: endochitinase-like [K20547; EC 3.2.1.14]
  132799486: probable inactive chitinase-like protein LaCIC [K20547; EC 3.2.1.14]
  107430065: transcription factor MYC2 [K13422]
  107430586: transcription factor MYC2 [K13422]
  107413898: abscisic acid receptor PYL4 [K14496]
  107414601: abscisic acid receptor PYL8 [K14496]
  107420095: abscisic acid receptor PYL2 [K14496]
  107423662: abscisic acid receptor PYL9 [K14496]
  107430540: abscisic acid receptor PYR1 [K14496]
  107431055: abscisic acid receptor PYL4 [K14496]
  107409012: protein phosphatase 2C 37 [K14497; EC 3.1.3.16]
  107410893: probable protein phosphatase 2C 24 isoform X2 [K14497; EC 3.1.3.16]
  107414371: probable protein phosphatase 2C 75 [K14497; EC 3.1.3.16]
  107414392: probable protein phosphatase 2C 75 isoform X2 [K14497; EC 3.1.3.16]
  107414614: protein phosphatase 2C 51 [K14497; EC 3.1.3.16]
  107420119: protein phosphatase 2C 50 [K14497; EC 3.1.3.16]
  107424116: protein phosphatase 2C 77 isoform X1 [K14497; EC 3.1.3.16]
  107430141: protein phosphatase 2C 51 [K14497; EC 3.1.3.16]
  107435757: protein phosphatase 2C 16 [K14497; EC 3.1.3.16]
  107403308: serine/threonine-protein kinase SAPK3 [K14498; EC 2.7.11.1]
  107411256: serine/threonine-protein kinase SRK2E [K14498; EC 2.7.11.1]
  107415192: serine/threonine-protein kinase SRK2A [K14498; EC 2.7.11.1]
  107415796: serine/threonine-protein kinase SRK2A [K14498; EC 2.7.11.1]
  107420764: serine/threonine-protein kinase SAPK2 isoform X1 [K14498; EC 2.7.11.1]
  107424705: serine/threonine-protein kinase SRK2I isoform X2 [K14498; EC 2.7.11.1]
  107425296: serine/threonine-protein kinase SAPK2 isoform X1 [K14498; EC 2.7.11.1]
  107409320: mitogen-activated protein kinase kinase kinase 18-like [K20716]
  107414154: mitogen-activated protein kinase kinase kinase 18 [K20716]
  107419227: mitogen-activated protein kinase kinase kinase 18 [K20716]
  107432528: mitogen-activated protein kinase kinase kinase 18 [K20716]
  107434197: mitogen-activated protein kinase kinase kinase 18 [K20716]
  107419839: catalase isozyme 1 [K03781; EC 1.11.1.6]
  107434116: mitogen-activated protein kinase 9 [K20538; EC 2.7.11.24]
  107415541: probable calcium-binding protein CML45 [K02183]
  107418972: calcium-binding protein CP1 [K02183]
  107419490: calmodulin [K02183]
  107423402: LOW QUALITY PROTEIN: calmodulin-7 [K02183]
  107423403: calmodulin-7 [K02183]
  107423405: calmodulin-7 [K02183]
  107425895: calmodulin-3 [K02183]
  107429008: probable calcium-binding protein CML45 [K02183]
  132799064: calmodulin-7 [K02183]
  107404860: respiratory burst oxidase homolog protein [K13447; EC 1.6.3.-, 1.11.1.-]
  107407641: respiratory burst oxidase homolog protein E [K13447; EC 1.6.3.-, 1.11.1.-]
  107411852: respiratory burst oxidase homolog protein [K13447; EC 1.6.3.-, 1.11.1.-]
  107411938: respiratory burst oxidase homolog protein [K13447; EC 1.6.3.-, 1.11.1.-]
  107419049: respiratory burst oxidase homolog protein [K13447; EC 1.6.3.-, 1.11.1.-]
  107424617: respiratory burst oxidase homolog protein [K13447; EC 1.6.3.-, 1.11.1.-]
  107416533: protein EPIDERMAL PATTERNING FACTOR 1 [K20729]
  107414255: LRR receptor-like serine/threonine-protein kinase ERL2 [K20718; EC 2.7.11.1]
  107420054: LRR receptor-like serine/threonine-protein kinase ERECTA [K20718; EC 2.7.11.1]
  107423632: mitogen-activated protein kinase kinase kinase YODA [K20717; EC 2.7.11.25]
  107429864: mitogen-activated protein kinase kinase kinase YODA isoform X1 [K20717; EC 2.7.11.25]
  107414581: transcription factor SPEECHLESS [K20558]

Name of this pathway: MAPK signaling pathway - plant - Ziziphus jujuba (Chinese jujube)
KEGG pathway zju04016
Class: Environmental Information Processing > Signal transduction

Mitogen-activated protein kinase (MAPK) cascades, the evolutionarily conserved signaling modules in all eukaryotes, serve in transducing extracellular signals to the nucleus or cytoplasm for appropriate cellular responses, including cell division, differentiation, programmed cell death, and adaption to various stresses. In plant, several cascades are triggered by different biotic and abiotic stress stimuli such as pathogen infection, wounding, low temperature, drought, osmotic shock, high salinity, and reactive oxygen species. MAPK pathways also play pivotal roles in processes such as hormonal and developmental signaling. Multiple functional pathways initiated from distinct receptors often share the same kinase components while maintaining their signaling specificity. In contrast to those of animals and fungi, all the plant MAPK genes that have been reported belong to extracellular signal-regulated kinase (ERK) subfamily.
